Nicotinate and nicotinamide metabolism in Torulaspora delbrueckii
Subsystem of Path2Models BMID000000142483, a genome-scale metabolic model of Torulaspora delbrueckii. It holds 13 reactions and 8 genes.
The model assigns no subsystems; reactions are grouped by the KEGG pathway of their KEGG reaction, so a group may be only a fragment of its pathway. Arrows are two-way because the pipeline did not curate directions.

- 2 H(+) + 5-phosphoribosyl diphosphate + quinolinate(2-) <-> diphosphate(3-) + CO(2) + nicotinate beta-D-ribonucleotide in the intracellular. Nicotinate-nucleotide:pyrophosphate phosphoribosyltransferase (carboxylating) (EC 2.4.2.19), encoded by BNA6 [TDEL_0D06310]. KEGG R03348.
- H(+) + nicotinate beta-D-ribonucleotide + ADP <-> beta-D-ribosylnicotinate + ATP in the intracellular. ATP:beta-D-ribosylnicotinate 5-phosphotransferase (EC 2.7.1.173), encoded by NRK1 [TDEL_0B05020]. KEGG R03347.
- H(+) + nicotinate + alpha-D-ribose 1-phosphate(2-) <-> beta-D-ribosylnicotinate + phosphate in the intracellular. Nicotinate D-ribonucleoside:orthophosphate ribosyltransferase (EC 2.4.2.1), encoded by PNP1 [TDEL_0C02090]. KEGG R02295.
- H(+) + nicotinate + beta-D-ribose <-> beta-D-ribosylnicotinate + H2O in the intracellular. nicotinate D-ribonucleoside ribohydrolase (EC 3.2.2.3), encoded by URH1 [TDEL_0A03560]. KEGG R10046.
- H(+) + nicotinate beta-D-ribonucleotide + ATP <-> diphosphate(3-) + deamido-NAD(2-) in the intracellular. ATP:nicotinamide-nucleotide adenylyltransferase (EC 2.7.7.1, 2.7.7.18), encoded by NMA2 [TDEL_0D03050]. KEGG R03005.
- H2O + ATP + deamido-NAD(2-) + L-glutamine zwitterion <-> H(+) + diphosphate(3-) + AMP + NAD(+) + L-glutamate in the intracellular. Deamido-NAD+:L-glutamine amido-ligase (AMP-forming) (EC 6.3.1.5, 6.3.5.1), encoded by QNS1 [TDEL_0E02700]. KEGG R00257.
- H(+) + ATP + beta-nicotinamide D-ribonucleotide <-> diphosphate(3-) + NAD(+) in the intracellular. ATP:nicotinamide-nucleotide adenylyltransferase (EC 2.7.7.1, 2.7.7.18), encoded by NMA2 [TDEL_0D03050]. KEGG R00137.
- H(+) + diphosphate(3-) + AMP + NAD(+) <-> NH4(+) + ATP + deamido-NAD(2-) in the intracellular. deamido-NAD+:ammonia ligase (AMP-forming) (EC 6.3.1.5, 6.3.5.1), encoded by QNS1 [TDEL_0E02700]. KEGG R00189.
- H2O + nicotinamide <-> NH4(+) + nicotinate in the intracellular. Nicotinamide amidohydrolase (EC 3.5.1.19), encoded by PNC1 [TDEL_0F02750]. KEGG R01268.
- H(+) + nicotinate + 5-phosphoribosyl diphosphate <-> diphosphate(3-) + nicotinate beta-D-ribonucleotide in the intracellular. Nicotinate D-ribonucleotide:diphosphate phosphoribosyltransferase (EC 2.4.2.11), encoded by NPT1 [TDEL_0A05710]. KEGG R01724.
- H(+) + beta-nicotinamide D-ribonucleotide + ADP <-> beta-nicotinamide D-riboside + ATP in the intracellular. ATP:N-ribosylnicotinamide 5'-phosphotransferase (EC 2.7.1.22), encoded by NRK1 [TDEL_0B05020]. KEGG R02324.
- H(+) + nicotinamide + alpha-D-ribose 1-phosphate(2-) <-> beta-nicotinamide D-riboside + phosphate in the intracellular. N-Ribosylnicotinamide:orthophosphate ribosyltransferase (EC 2.4.2.1), encoded by PNP1 [TDEL_0C02090]. KEGG R02294.
- H(+) + nicotinamide + beta-D-ribose <-> beta-nicotinamide D-riboside + H2O in the intracellular. N-ribosylnicotinamide ribohydrolase (EC 3.2.2.1, 3.2.2.3), encoded by URH1 [TDEL_0A03560]. KEGG R01273.

Genes: BNA6, NRK1, PNP1, NMA2, QNS1, NPT1, PNC1, URH1